EMBL GEMs Hyphomonas jannaschiana VP2: Membrane Lipid Metabolism
Organism: Hyphomonas jannaschiana VP2
54 reactions and 31 genes.
The model file names no subsystems; reactions are grouped by the subsystem or pathway that their identifiers have in BiGG, VMH, KEGG or MetaCyc, so a group may be only a fragment of its pathway.

1. Acyl-CoA dehydrogenase (butanoyl-CoA) (ACOAD1f), EC 1.3.99.3
   Butanoyl-CoA + FAD ⇌ Crotonoyl-CoA + FADH2  (cytosol)
   Genes: WP_035578117.1 or WP_035579477.1 or WP_035580048.1 or WP_035581970.1

2. 3-hydroxyacyl-CoA dehydratase (3-hydroxybutanoyl-CoA) (ECOAH1), EC 4.2.1.55
   (S)-3-Hydroxybutanoyl-CoA ⇌ Crotonoyl-CoA + H2O  (cytosol)
   Genes: WP_035577347.1 or WP_035577918.1 or WP_035579612.1 or WP_035579770.1 or WP_035582675.1 or WP_035584876.1

3. Acyl-CoA dehydrogenase (hexanoyl-CoA) (ACOAD2f), EC 1.3.99.3
   FAD + Hexanoyl-CoA (n-C6:0CoA) ⇌ FADH2 + Trans-Hex-2-enoyl-CoA  (cytosol)
   Genes: WP_035578117.1 or WP_035579477.1 or WP_035580048.1 or WP_035581970.1

4. 3-hydroxyacyl-CoA dehydratase (3-hydroxyhexanoyl-CoA) (ECOAH2), EC 4.2.1.74
   (S)-3-Hydroxyhexanoyl-CoA ⇌ H2O + Trans-Hex-2-enoyl-CoA  (cytosol)
   Genes: WP_035577347.1 or WP_035577918.1 or WP_035579612.1 or WP_035579770.1 or WP_035582675.1 or WP_035583653.1 or WP_035584876.1 or WP_051597590.1

5. Acyl-CoA dehydrogenase (octanoyl-CoA) (ACOAD3f), EC 1.3.99.3
   FAD + Octanoyl-CoA (n-C8:0CoA) ⇌ FADH2 + Trans-Oct-2-enoyl-CoA  (cytosol)
   Genes: WP_035578117.1 or WP_035579477.1 or WP_035580048.1 or WP_035581970.1

6. 3-hydroxyacyl-CoA dehydratase (3-hydroxyoctanoyl-CoA) (ECOAH3), EC 4.2.1.74
   (S)-3-Hydroxyoctanoyl-CoA ⇌ H2O + Trans-Oct-2-enoyl-CoA  (cytosol)
   Genes: WP_035577347.1 or WP_035577918.1 or WP_035579612.1 or WP_035579770.1 or WP_035582675.1 or WP_035583653.1 or WP_035584876.1 or WP_051597590.1

7. Acyl-CoA dehydrogenase (dodecanoyl-CoA) (ACOAD5f), EC 1.3.99.3
   Dodecanoyl-CoA (n-C12:0CoA) + FAD → Trans-Dodec-2-enoyl-CoA + FADH2  (cytosol)
   Genes: WP_035578117.1 or WP_035579477.1 or WP_035580048.1 or WP_035581970.1

8. 3-hydroxyacyl-CoA dehydratase (3-hydroxydodecanoyl-CoA) (ECOAH5), EC 4.2.1.74
   (S)-3-Hydroxydodecanoyl-CoA ⇌ Trans-Dodec-2-enoyl-CoA + H2O  (cytosol)
   Genes: WP_035577347.1 or WP_035577918.1 or WP_035579612.1 or WP_035579770.1 or WP_035582675.1 or WP_035584876.1

9. Acyl-CoA dehydrogenase (tetradecanoyl-CoA) (ACOAD6f), EC 1.3.99.3
   FAD + Tetradecanoyl-CoA (n-C14:0CoA) ⇌ FADH2 + Trans-Tetradec-2-enoyl-CoA  (cytosol)
   Genes: WP_035578117.1 or WP_035579477.1 or WP_035580048.1 or WP_035581970.1

10. 3-cis-2-trans-enoyl-CoA isomerase (CTECOAI6), EC 5.3.3.8
   Tetradecenoyl-CoA (n-C14:1CoA) ⇌ Trans-Tetradec-2-enoyl-CoA  (cytosol)
   Genes: WP_035577918.1 or WP_035579612.1 or WP_035582675.1 or WP_035584876.1

11. 3-hydroxyacyl-CoA dehydratase (3-hydroxytetradecanoyl-CoA) (ECOAH6), EC 4.2.1.74
   (S)-3-Hydroxytetradecanoyl-CoA ⇌ H2O + Trans-Tetradec-2-enoyl-CoA  (cytosol)
   Genes: WP_035577347.1 or WP_035577918.1 or WP_035579612.1 or WP_035579770.1 or WP_035582675.1 or WP_035583653.1 or WP_035584876.1 or WP_051597590.1

12. Acyl-CoA dehydrogenase (octadecanoyl-CoA) (ACOAD8f)
   FAD + Stearoyl-CoA (n-C18:0CoA) ⇌ FADH2 + Trans-Octadec-2-enoyl-CoA  (cytosol)
   Genes: WP_035578117.1 or WP_035579477.1 or WP_035580048.1 or WP_035581970.1

13. 3-cis-2-trans-enoyl-CoA isomerase (CTECOAI8), EC 5.3.3.8
   Octadecenoyl-CoA (n-C18:1CoA) ⇌ Trans-Octadec-2-enoyl-CoA  (cytosol)
   Genes: WP_035577918.1 or WP_035579612.1 or WP_035582675.1 or WP_035584876.1

14. 3-hydroxyacyl-CoA dehydratase (3-hydroxyoctadecanoyl-CoA) (ECOAH8), EC 4.2.1.134
   (S)-3-Hydroxyoctadecanoyl-CoA ⇌ H2O + Trans-Octadec-2-enoyl-CoA  (cytosol)
   Genes: WP_035577918.1 or WP_035579612.1 or WP_035579770.1 or WP_035582675.1 or WP_035584876.1

15. 3-cis-2-trans-enoyl-CoA isomerase (CTECOAI7), EC 5.3.3.8
   Hexadecenoyl-CoA (n-C16:1CoA) ⇌ Trans-Hexadec-2-enoyl-CoA  (cytosol)
   Genes: WP_035577918.1 or WP_035579612.1 or WP_035582675.1 or WP_035584876.1

16. Acyl-CoA dehydrogenase (hexadecanoyl-CoA) (ACOAD7f), EC 1.3.99.3
   FAD + Palmitoyl-CoA (n-C16:0CoA) ⇌ FADH2 + Trans-Hexadec-2-enoyl-CoA  (cytosol)
   Genes: WP_035578117.1 or WP_035579477.1 or WP_035580048.1 or WP_035581970.1

17. 3-hydroxyacyl-CoA dehydratase (3-hydroxyhexadecanoyl-CoA) (ECOAH7), EC 4.2.1.74
   (S)-3-Hydroxyhexadecanoyl-CoA ⇌ H2O + Trans-Hexadec-2-enoyl-CoA  (cytosol)
   Genes: WP_035577347.1 or WP_035577918.1 or WP_035579612.1 or WP_035579770.1 or WP_035582675.1 or WP_035583653.1 or WP_035584876.1 or WP_051597590.1

18. Acetyl-CoA C-acetyltransferase (ACACT1r), EC 2.3.1.9
   2 Acetyl-CoA ⇌ Acetoacetyl-CoA + CoA  (cytosol)
   Genes: WP_035576822.1 or WP_035577148.1 or WP_035577677.1 or WP_035581964.1

19. 3-hydroxyacyl-CoA dehydrogenase (acetoacetyl-CoA) (HACD1), EC 1.1.1.35
   Acetoacetyl-CoA + H+ + NADH ⇌ (S)-3-Hydroxybutanoyl-CoA + NAD+  (cytosol)
   Genes: WP_035579770.1 or WP_035585019.1

20. 3-hydroxyacyl-CoA dehydrogenase (acetoacetyl-CoA) (HACD1i), EC 1.1.1.35
   (S)-3-Hydroxybutanoyl-CoA + NAD+ → Acetoacetyl-CoA + H+ + NADH  (cytosol)
   Genes: WP_035577666.1 or WP_035579770.1

21. 3-ketoacyl-CoA thiolase (KAT1), EC 2.3.1.9
   Acetoacetyl-CoA + CoA → 2 Acetyl-CoA  (cytosol)
   Genes: WP_035577677.1 or WP_035580082.1

22. Acetyl-CoA C-acyltransferase (butanoyl-CoA) (r) (ACACT2r), EC 2.3.1.9
   Acetyl-CoA + Butanoyl-CoA ⇌ 3-Oxohexanoyl-CoA + CoA  (cytosol)
   Genes: WP_035577148.1 or WP_035577677.1 or WP_035581964.1

23. 3-hydroxyacyl-CoA dehydrogenase (3-oxohexanoyl-CoA) (HACD2), EC 1.1.1.35
   3-Oxohexanoyl-CoA + H+ + NADH ⇌ (S)-3-Hydroxyhexanoyl-CoA + NAD+  (cytosol)
   Genes: WP_035579770.1 or WP_035585019.1

24. 3-hydroxyacyl-CoA dehydrogenase (3-oxohexanoyl-CoA) (HACD2i), EC 1.1.1.35
   (S)-3-Hydroxyhexanoyl-CoA + NAD+ → 3-Oxohexanoyl-CoA + H+ + NADH  (cytosol)
   Genes: WP_035577666.1 or WP_035579770.1

25. Acetyl-CoA C-acyltransferase (hexanoyl-CoA) (r) (ACACT3r), EC 2.3.1.9
   Acetyl-CoA + Hexanoyl-CoA (n-C6:0CoA) ⇌ 3-Oxooctanoyl-CoA + CoA  (cytosol)
   Genes: WP_035577148.1 or WP_035577677.1 or WP_035581964.1

26. 3-hydroxyacyl-CoA dehydrogenase (3-oxooctanoyl-CoA) (HACD3), EC 1.1.1.35
   3-Oxooctanoyl-CoA + H+ + NADH ⇌ (S)-3-Hydroxyoctanoyl-CoA + NAD+  (cytosol)
   Genes: WP_035579770.1 or WP_035585019.1

27. 3-hydroxyacyl-CoA dehydrogenase (3-oxooctanoyl-CoA) (HACD3i), EC 1.1.1.35
   (S)-3-Hydroxyoctanoyl-CoA + NAD+ → 3-Oxooctanoyl-CoA + H+ + NADH  (cytosol)
   Genes: WP_035577666.1 or WP_035579770.1

28. Acetyl-CoA C-acyltransferase (octanoyl-CoA) (r) (ACACT4r), EC 2.3.1.9
   Acetyl-CoA + Octanoyl-CoA (n-C8:0CoA) ⇌ 3-Oxodecanoyl-CoA + CoA  (cytosol)
   Genes: WP_035577148.1 or WP_035577677.1 or WP_035581964.1

29. 3-hydroxyacyl-CoA dehydrogenase (3-oxodecanoyl-CoA) (HACD4), EC 1.1.1.35
   3-Oxodecanoyl-CoA + H+ + NADH ⇌ (S)-3-Hydroxydecanoyl-CoA + NAD+  (cytosol)
   Genes: WP_035579770.1 or WP_035585019.1

30. 3-hydroxyacyl-CoA dehydratase (3-hydroxydecanoyl-CoA) (ECOAH4), EC 4.2.1.74
   (S)-3-Hydroxydecanoyl-CoA ⇌ Trans-Dec-2-enoyl-CoA + H2O  (cytosol)
   Genes: WP_035577347.1 or WP_035577918.1 or WP_035579612.1 or WP_035579770.1 or WP_035582675.1 or WP_035583653.1 or WP_035584876.1 or WP_051597590.1

31. Acyl-CoA dehydrogenase (decanoyl-CoA) (ACOAD4f), EC 1.3.99.3
   Decanoyl-CoA (n-C10:0CoA) + FAD ⇌ Trans-Dec-2-enoyl-CoA + FADH2  (cytosol)
   Genes: WP_035578117.1 or WP_035579477.1 or WP_035580048.1 or WP_035581970.1

32. 3-hydroxyacyl-CoA dehydrogenase (3-oxodecanoyl-CoA) (HACD4i), EC 1.1.1.35
   (S)-3-Hydroxydecanoyl-CoA + NAD+ → 3-Oxodecanoyl-CoA + H+ + NADH  (cytosol)
   Genes: WP_035577666.1 or WP_035579770.1

33. Acetyl-CoA C-acyltransferase (dodecanoyl-CoA) (r) (ACACT6r), EC 2.3.1.9
   Acetyl-CoA + Dodecanoyl-CoA (n-C12:0CoA) ⇌ 3-Oxotetradecanoyl-CoA + CoA  (cytosol)
   Genes: WP_035577148.1 or WP_035577677.1 or WP_035581964.1

34. 3-hydroxyacyl-CoA dehydrogenase (3-oxotetradecanoyl-CoA) (HACD6), EC 1.1.1.35
   3-Oxotetradecanoyl-CoA + H+ + NADH ⇌ (S)-3-Hydroxytetradecanoyl-CoA + NAD+  (cytosol)
   Genes: WP_035579770.1 or WP_035585019.1

35. 3-hydroxyacyl-CoA dehydrogenase (3-oxotetradecanoyl-CoA) (HACD6i), EC 1.1.1.35
   (S)-3-Hydroxytetradecanoyl-CoA + NAD+ → 3-Oxotetradecanoyl-CoA + H+ + NADH  (cytosol)
   Genes: WP_035577666.1 or WP_035579770.1

36. Acetyl-CoA C-acyltransferase (tetradecanoyl-CoA) (r) (ACACT7r), EC 2.3.1.9
   Acetyl-CoA + Tetradecanoyl-CoA (n-C14:0CoA) ⇌ 3-Oxohexadecanoyl-CoA + CoA  (cytosol)
   Genes: WP_035577148.1 or WP_035577677.1 or WP_035581964.1

37. 3-hydroxyacyl-CoA dehydrogenase (3-oxohexadecanoyl-CoA) (HACD7), EC 1.1.1.35
   3-Oxohexadecanoyl-CoA + H+ + NADH ⇌ (S)-3-Hydroxyhexadecanoyl-CoA + NAD+  (cytosol)
   Genes: WP_035579770.1 or WP_035585019.1

38. 3-hydroxyacyl-CoA dehydrogenase (3-oxohexadecanoyl-CoA) (HACD7i), EC 1.1.1.35
   (S)-3-Hydroxyhexadecanoyl-CoA + NAD+ → 3-Oxohexadecanoyl-CoA + H+ + NADH  (cytosol)
   Genes: WP_035577666.1 or WP_035579770.1

39. Acetyl-CoA acyltransferase (hexadecanoyl-CoA), (r) (ACACT8r)
   3-Oxooctadecanoyl-CoA + CoA ⇌ Acetyl-CoA + Palmitoyl-CoA (n-C16:0CoA)  (cytosol)
   Genes: WP_035577148.1 or WP_035577677.1 or WP_035581964.1

40. Acetyl-CoA carboxylase (ACCOAC), EC 6.4.1.2
   Acetyl-CoA + ATP + Bicarbonate → ADP + H+ + Malonyl-CoA + Phosphate  (cytosol)
   Genes: WP_035581669.1 and WP_035582451.1 and WP_035582567.1 and WP_035582570.1

41. Malonyl-CoA-ACP transacylase (MCOATA), EC 2.3.1.86
   Acyl carrier protein + Malonyl-CoA ⇌ CoA + Malonyl-[acyl-carrier protein]  (cytosol)
   Genes: WP_035583633.1 or (WP_034762761.1 and WP_035583633.1)

42. Fatty acid biosynthesis (n-C12:0) (C120SN)
   Acetoacetyl-ACP + 14 H+ + 4 Malonyl-[acyl-carrier protein] + 10 NADPH → 4 Acyl carrier protein + 4 CO2 + Dodecanoyl-ACP (n-C12:0ACP) + 5 H2O + 10 NADP+  (cytosol)
   Genes: WP_035581053.1 and WP_035581056.1 and WP_035583636.1 and WP_035583638.1

43. Acetyl-CoA ACP transacylase (ACOATA), EC 2.3.1.86
   Acyl carrier protein + Acetyl-CoA ⇌ Acetyl-ACP + CoA  (cytosol)
   Genes: WP_035582133.1 or WP_035583600.1 or WP_035583638.1 or (WP_034762761.1 and WP_035583600.1)

44. Beta-ketoacyl-ACP synthase (KAS14), EC 2.3.1.86
   Acetyl-ACP + H+ + Malonyl-[acyl-carrier protein] → Acyl carrier protein + Acetoacetyl-ACP + CO2  (cytosol)
   Genes: WP_035582133.1 or WP_035583600.1 or WP_035583638.1

45. Fatty acid biosynthesis (n-C14:0) (C140SN)
   Acetoacetyl-ACP + 17 H+ + 5 Malonyl-[acyl-carrier protein] + 12 NADPH → 5 Acyl carrier protein + 5 CO2 + 6 H2O + Myristoyl-ACP (n-C14:0ACP) + 12 NADP+  (cytosol)
   Genes: WP_035581053.1 and WP_035581056.1 and WP_035583636.1 and WP_035583638.1

46. Fatty acid biosynthesis (n-C16:0) (C160SN)
   Acetoacetyl-ACP + 20 H+ + 6 Malonyl-[acyl-carrier protein] + 14 NADPH → 6 Acyl carrier protein + 6 CO2 + 7 H2O + 14 NADP+ + Palmitoyl-ACP (n-C16:0ACP)  (cytosol)
   Genes: WP_035581053.1 and WP_035581056.1 and WP_035583636.1 and WP_035583638.1

47. 3-hydroxy-myristoyl-ACP synthesis (KAS16)
   Dodecanoyl-ACP (n-C12:0ACP) + 2 H+ + Malonyl-[acyl-carrier protein] + NADPH → (R)-3-Hydroxytetradecanoyl-[acyl-carrier protein] + Acyl carrier protein + CO2 + NADP+  (cytosol)
   Genes: WP_035583636.1 and WP_035583638.1

48. Beta-ketoacyl-ACP synthase (2) (KAS15), EC 2.3.1.180
   Acetyl-CoA + H+ + Malonyl-[acyl-carrier protein] → Acetoacetyl-ACP + CO2 + CoA  (cytosol)
   Genes: WP_035582133.1 or WP_035583600.1 or WP_035583638.1

49. Malonyl-ACP decarboxylase (MACPD), EC 4.1.1.87
   H+ + Malonyl-[acyl-carrier protein] → Acetyl-ACP + CO2  (cytosol)
   Genes: WP_035582133.1 or WP_035583600.1 or WP_035583638.1

50. Acetyl-CoA C-acyltransferase (decanoyl-CoA) (r) (ACACT5r), EC 2.3.1.9
   3-Oxododecanoyl-CoA + CoA → Acetyl-CoA + Decanoyl-CoA (n-C10:0CoA)  (cytosol)
   Genes: WP_035577148.1 or WP_035577677.1 or WP_035581964.1

51. 3-hydroxyacyl-CoA dehydrogenase (3-oxododecanoyl-CoA) (HACD5), EC 1.1.1.35
   3-Oxododecanoyl-CoA + H+ + NADH ⇌ (S)-3-Hydroxydodecanoyl-CoA + NAD+  (cytosol)
   Genes: WP_035579770.1 or WP_035585019.1

52. 3-hydroxyacyl-CoA dehydrogenase (3-oxododecanoyl-CoA) (HACD5i), EC 1.1.1.35
   (S)-3-Hydroxydodecanoyl-CoA + NAD+ → 3-Oxododecanoyl-CoA + H+ + NADH  (cytosol)
   Genes: WP_035577666.1 or WP_035579770.1

53. 3-hydroxyacyl-CoA dehydrogenase (3-oxooctadecanoyl-CoA), peroxisomal (HACD8), EC 1.1.1.35
   3-Oxooctadecanoyl-CoA + H+ + NADH ⇌ (S)-3-Hydroxyoctadecanoyl-CoA + NAD+  (cytosol)
   Genes: WP_035579770.1 or WP_035585019.1

54. 3-hydroxyacyl-CoA dehydrogenase (3-oxooctadecanoyl-CoA) (HACD8i), EC 1.1.1.35
   (S)-3-Hydroxyoctadecanoyl-CoA + NAD+ → 3-Oxooctadecanoyl-CoA + H+ + NADH  (cytosol)
   Genes: WP_035579770.1

Genes: WP_035576822.1, WP_035577148.1, WP_035577677.1, WP_035581964.1, WP_035581669.1, WP_035582451.1, WP_035582567.1, WP_035582570.1, WP_035578117.1, WP_035579477.1, WP_035580048.1, WP_035581970.1, WP_035582133.1, WP_035583600.1, WP_035583638.1, WP_034762761.1, WP_035581053.1, WP_035581056.1, WP_035583636.1, WP_035577918.1, WP_035579612.1, WP_035582675.1, WP_035584876.1, WP_035577347.1, WP_035579770.1, WP_035583653.1, WP_051597590.1, WP_035585019.1, WP_035577666.1, WP_035580082.1, WP_035583633.1